Naphthalene degradation - Brachybacterium kimchii
KEGG pathway bki00626
Organism: Brachybacterium kimchii (Prokaryotes > Bacteria > Actinomycetota > Brachybacterium)
Projected from a reference pathway through KEGG orthologs, so not all of it need apply to this organism.
Class: Metabolism > Xenobiotics biodegradation and metabolism

[Reactions]
* 1-Hydroxymethylnaphthalene => 1-Naphthaldehyde. 1-Hydroxymethylnaphthalene + NAD+ <=> 1-Naphthaldehyde + NADH + H+ (R06917, EC 1.1.1.1). Catalysed by alcohol dehydrogenase, propanol-preferring: M4486_18635.
* (2-Naphthyl)methanol => 2-Naphthaldehyde. (2-Naphthyl)methanol + NAD+ <=> 2-Naphthaldehyde + NADH + H+ (R06927, EC 1.1.1.1). Catalysed by alcohol dehydrogenase, propanol-preferring: M4486_18635.
